# major CHO metabolism > degradation > starch

Organism: Chlamydomonas reinhardtii
Source: MapMan bin assignment (MapMan 3, JGI v5.5)

major CHO metabolism > degradation > starch > starch cleavage (6):
CHLRE_01g044100v5, CHLRE_06g270350v5, CHLRE_06g307150v5, CHLRE_08g362450v5, CHLRE_08g384750v5, CHLRE_08g385500v5

major CHO metabolism > degradation > starch > glucan water dikinase (6):
CHLRE_07g332300v5, CHLRE_07g333252v5, CHLRE_07g319300v5, CHLRE_17g719900v5, CHLRE_07g319340v5, CHLRE_08g363874v5

major CHO metabolism > degradation > starch > starch phosphorylase (2):
- CHLRE_07g336950v5 (uncharacterized protein)
- CHLRE_12g552200v5 (uncharacterized protein)

major CHO metabolism > degradation > starch > limit dextrinase/pullulanase;major CHO metabolism (1):
- CHLRE_11g476650v5 (uncharacterized protein)

major CHO metabolism > degradation > starch > D enzyme (2):
- CHLRE_02g095126v5 (uncharacterized protein)
- CHLRE_03g181500v5 (uncharacterized protein)

major CHO metabolism > degradation > starch > ISA3;major CHO metabolism (1):
CHLRE_03g207713v5

Identifier: 2.2.2
Parent bin: major CHO metabolism > degradation
Child terms with annotated genes: major CHO metabolism > degradation > starch > starch cleavage (6); major CHO metabolism > degradation > starch > glucan water dikinase (6); major CHO metabolism > degradation > starch > starch phosphorylase (2); major CHO metabolism > degradation > starch > limit dextrinase/pullulanase;major CHO metabolism (1); major CHO metabolism > degradation > starch > D enzyme (2); major CHO metabolism > degradation > starch > ISA3;major CHO metabolism (1)
